Chromatin organisation > DNA methylation > ROS1-mediated DNA demethylation > ROS1-recruitment complex > transposon-derived factor HDP1
Cenchrus purpureus, MapMan bin assignment (PLAZA 5.0)

Identifier: 12.5.3.2.4
Parent bin: Chromatin organisation > DNA methylation > ROS1-mediated DNA demethylation > ROS1-recruitment complex

Genes assigned to this bin (5):
- GWHGAORA016125
- GWHGAORA034259
- GWHGAORA034297
- GWHGAORA063168
- GWHGAORA063191
